AMP biosynthesis via de novo pathway in Anopheles merus

Class: Purine metabolism. Proteins placed by automatic annotation (unreviewed entries).

Sub-pathway: AMP from IMP
Step 1 of 2: adenylosuccinate synthase (EC 6.3.4.4). Genes: AMEM018126 (A0A182VNT6)
  IMP + L-aspartate + GTP = N(6)-(1,2-dicarboxyethyl)-AMP + GDP + phosphate + 2 H(+) [RHEA:15753]
Step 2 of 2: adenylosuccinate lyase (EC 4.3.2.2). Genes: AMEM007592 (A0A182V252)
  (2S)-2-[5-amino-1-(5-phospho-beta-D-ribosyl)imidazole-4-carboxamido]succinate = 5-amino-1-(5-phospho-beta-D-ribosyl)imidazole-4-carboxamide + fumarate [RHEA:23920]
  N(6)-(1,2-dicarboxyethyl)-AMP = fumarate + AMP [RHEA:16853]
